Phosphatidylglycerol biosynthesis in Secundilactobacillus paracollinoides

Class: Phospholipid metabolism. Proteins placed by automatic annotation (unreviewed entries).

Sub-pathway: phosphatidylglycerol from CDP-diacylglycerol
Step 1 of 2: CDP-diacylglycerol--glycerol-3-phosphate 1-phosphatidyltransferase (EC 2.7.8.5). Genes: AYR63_11115 (A0A1B2J2C2)
  a CDP-1,2-diacyl-sn-glycerol + sn-glycerol 3-phosphate = a 1,2-diacyl-sn-glycero-3-phospho-(1'-sn-glycero-3'-phosphate) + CMP + H(+) [RHEA:12593]
